Organism: Oryza sativa Japonica Group
Source: MapMan bin assignment (MapMan store resource 541)

Genes assigned to this bin (2):
- LOC4335913 (outer envelope protein 61)
- LOC4342455 (outer envelope protein 61)

MapMan bin: Protein translocation > endoplasmic reticulum > co-translational insertion system > accessory component TPR7
Identifier: 23.3.1.6
Parent bin: Protein translocation > endoplasmic reticulum > co-translational insertion system
